formaldehyde assimilation I (serine pathway) in Microchloropsis gaditana
Subsystem of 16bestgem Nannochloropsis gaditana, a genome-scale metabolic model of Microchloropsis gaditana. It holds 7 reactions and 21 genes.

- 2-phospho-D-glycerate <=> phosphoenolpyruvate + H2O in the cytosol. enolase, encoded by (Naga_100009g67) or (Naga_100022g39) or (Naga_100017g85).
- phosphoenolpyruvate + hydrogencarbonate => phosphate + oxaloacetate in the cytosol. PEP carboxylase, encoded by (Naga_100016g66) or (Naga_100201g6).
- (S)-malate + NAD+ <=> oxaloacetate + NADH + H+ in the cytosol. malate dehydrogenase, encoded by (Naga_101068g1) or (Naga_100008g23) or (Naga_101050g3) or (Naga_100855g2) or (Naga_100256g6).
- L-serine + a tetrahydrofolate <=> glycine + a 5,10-methylenetetrahydrofolate + H2O in the cytosol. serine hydroxymethyltransferase, encoded by (Naga_100039g2) or (Naga_100007g45) or (Naga_100119g10).
- D-glycerate + NAD(P)+ <=> NAD(P)H + H+ + hydroxypyruvate in the cytosol. D-Glycerate:NADP+ 2-oxidoreductase, encoded by (Naga_100201g13) or (Naga_101636g1).
- 2-phospho-D-glycerate <=> 3-phospho-D-glycerate in the cytosol. phosphoglycerate mutase, encoded by (Naga_102489g1) or (Naga_100045g27) or (Naga_100011g26) or (Naga_100069g1) or (Naga_100050g24) or (Naga_100172g4).
- formaldehyde + a tetrahydrofolate => a 5,10-methylenetetrahydrofolate + H2O in the cytosol. formaldehyde thf binding, no gene assigned.

Genes: Naga_100009g67, Naga_100022g39, Naga_100017g85, Naga_100039g2, Naga_100007g45, Naga_100119g10, Naga_100201g13, Naga_101636g1, Naga_101068g1, Naga_100008g23, Naga_101050g3, Naga_100855g2, Naga_100256g6, Naga_100016g66, Naga_100201g6, Naga_102489g1, Naga_100045g27, Naga_100011g26, Naga_100069g1, Naga_100050g24, Naga_100172g4